# External stimuli response > pathogen > effector-triggered immunity (ETI) network > immunity suppressor protein (SOBER/TIPSY)

Organism: Acer truncatum
Source: MapMan bin assignment (PLAZA 5.0)

Genes assigned to this bin (1):
- Atru.chr1.2485

Identifier: 26.9.2.6
Parent bin: External stimuli response > pathogen > effector-triggered immunity (ETI) network
